One subsystem of EMBL GEMs Methylohalobius crimeensis 10Ki, a genome-scale metabolic model of Methylohalobius crimeensis 10Ki: 57 reactions and 3 genes.
The model file names no subsystems; reactions are grouped by the subsystem or pathway that their identifiers have in BiGG, VMH, KEGG or MetaCyc, so a group may be only a fragment of its pathway.

reaction | equation | compartment | EC | gene rule | PMID
LalaDgluMdapDala (pentapeptide) transport via diffusion (extracellular to periplasm) | L-alanine-D-glutamate-meso-2,6-diaminoheptanedioate-D-alanine [extracellular space] <=> L-alanine-D-glutamate-meso-2,6-diaminoheptanedioate-D-alanine [periplasm] | several | - | - | -
Acetate transport via diffusion (extracellular to periplasm) | Acetate [extracellular space] <=> Acetate [periplasm] | several | - | WP_084684894.1 | -
D-alanyl-D-alanine (DalaDala) transport via diffusion (extracellular to periplasm) | D-Alanyl-D-alanine [extracellular space] <=> D-Alanyl-D-alanine [periplasm] | several | - | - | -
Butanesulfonate transport via diffusion (extracellular to periplasm) | Butanesulfonate [extracellular space] <=> Butanesulfonate [periplasm] | several | - | WP_084684894.1 | -
Butyrate transport via diffusion (extracellular to periplasm) | Butyrate (n-C4:0) [extracellular space] <=> Butyrate (n-C4:0) [periplasm] | several | - | WP_084684894.1 | -
Calcium (Ca+2) transport via diffusion (extracellular to periplasm) | Calcium [extracellular space] <=> Calcium [periplasm] | several | 3.6.3.8 | WP_084684894.1 | -
Cadmium (Cd+2) transport via diffusion (extracellular to periplasm) | Cadmium [extracellular space] <=> Cadmium [periplasm] | several | - | WP_084684894.1 | -
Choline transport via diffusion (extracellular to periplasm) | Choline [extracellular space] <=> Choline [periplasm] | several | - | - | -
Chloride (Cl-1) transport via diffusion (extracellular to periplasm) | Chloride [extracellular space] <=> Chloride [periplasm] | several | - | WP_084684894.1 | -
CO2 transport via diffusion (extracellular to periplasm) | CO2 [extracellular space] <=> CO2 [periplasm] | several | - | WP_084684894.1 | -
Cobalt (Co+2) transport via diffusion (extracellular to periplasm) | Co2+ [extracellular space] <=> Co2+ [periplasm] | several | - | WP_084684894.1 | -
Copper (Cu+2) transport via diffusion (extracellular to periplasm) | Cu2+ [extracellular space] <=> Cu2+ [periplasm] | several | - | WP_084684894.1 | -
Copper (Cu+1) transport via diffusion (extracellular to periplasm) | Cu+ [extracellular space] <=> Cu+ [periplasm] | several | - | WP_084684894.1 | -
D-Alanine transport via diffusion (extracellular to periplasm) | D-Alanine [extracellular space] <=> D-Alanine [periplasm] | several | - | - | -
D-arabinose transport via diffusion (extracellular to periplasm) | D Arabinose [extracellular space] <=> D Arabinose [periplasm] | several | - | WP_022947700.1 | -
Decanoate transport via diffusion (extracellular to periplasm) | Decanoate (n-C10:0) [extracellular space] <=> Decanoate (n-C10:0) [periplasm] | several | - | - | -
Ethanol transport via diffusion (extracellular to periplasm) | Ethanol [extracellular space] <=> Ethanol [periplasm] | several | - | WP_084684894.1 | -
Iron (II) transport via diffusion (extracellular to periplasm) | Fe2+ [extracellular space] <=> Fe2+ [periplasm] | several | - | WP_084684894.1 | -
Iron (III) transport via diffusion (extracellular to periplasm) | Fe3+ [extracellular space] <=> Fe3+ [periplasm] | several | - | WP_084684894.1 | -
Formate transport via diffusion (extracellular to periplasm) | Formate [extracellular space] <=> Formate [periplasm] | several | - | WP_084684894.1 | -
D-gluconate transport via diffusion (extracellular to periplasm) | D-Gluconate [extracellular space] <=> D-Gluconate [periplasm] | several | - | - | -
Glucose transport via diffusion (extracellular to periplasm) | D-Glucose [extracellular space] <=> D-Glucose [periplasm] | several | - | - | -
D-glucuronat transport via diffusion (extracellular to periplasm) | D-Glucuronate [extracellular space] <=> D-Glucuronate [periplasm] | several | - | WP_084684894.1 | -
L-glutamate transport via diffusion (extracellular to periplasm) | L-Glutamate [extracellular space] <=> L-Glutamate [periplasm] | several | - | - | -
Glycerol transport via diffusion (extracellular to periplasm) | Glycerol [extracellular space] <=> Glycerol [periplasm] | several | - | WP_084684894.1 | -
H2O transport via diffusion (extracellular to periplasm) | H2O [extracellular space] <=> H2O [periplasm] | several | - | WP_022947443.1 or WP_084684894.1 (can also be spontaneous) | -
Hydrogen transport via diffusion (extracellular to periplasm) | H2 [extracellular space] <=> H2 [periplasm] | several | - | WP_084684894.1 | -
Proton transport via diffusion (extracellular to periplasm) | H+ [extracellular space] <=> H+ [periplasm] | several | - | WP_084684894.1 | -
Hexanoate transport via diffusion (extracellular to periplasm) | Hexanoate (n-C6:0) [extracellular space] <=> Hexanoate (n-C6:0) [periplasm] | several | - | - | -
Hypoxanthine transport via diffusion (extracellular to periplasm) | Hypoxanthine [extracellular space] <=> Hypoxanthine [periplasm] | several | - | WP_084684894.1 | -
L-isoleucine transport via diffusion (extracellular to periplasm) | L-Isoleucine [extracellular space] <=> L-Isoleucine [periplasm] | several | - | WP_084684894.1 | -
Potassium transport via diffusion (extracellular to periplasm) | Potassium [extracellular space] <=> Potassium [periplasm] | several | - | WP_084684894.1 | -
L-leucine transport via diffusion (extracellular to periplasm) | L-Leucine [extracellular space] <=> L-Leucine [periplasm] | several | - | WP_084684894.1 | -
Methanol transport via diffusion (extracellular to periplasm) | Methanol [extracellular space] <=> Methanol [periplasm] | several | - | WP_084684894.1 | -
Magnesium (Mg+2) transport via diffusion (extracellular to periplasm) | Magnesium [extracellular space] <=> Magnesium [periplasm] | several | - | WP_084684894.1 | -
Manganese (Mn+2) transport via diffusion (extracellular to periplasm) | Mn2+ [extracellular space] <=> Mn2+ [periplasm] | several | - | WP_084684894.1 | -
Molybdate transport via diffusion (extracellular to periplasm) | Molybdate [extracellular space] <=> Molybdate [periplasm] | several | - | WP_084684894.1 | -
Methanesulfonate transport via diffusion (extracellular to periplasm) | Methanesulfonate [extracellular space] <=> Methanesulfonate [periplasm] | several | - | WP_084684894.1 | -
Nitrious oxide transport via diffusion (extracellular to periplasm) | Nitrous oxide [extracellular space] <=> Nitrous oxide [periplasm] | several | - | - | -
Sodium transport via diffusion (extracellular to periplasm) | Sodium [extracellular space] <=> Sodium [periplasm] | several | - | WP_084684894.1 | -
Ammonia transport via diffusion (extracellular to periplasm) | Ammonium [extracellular space] <=> Ammonium [periplasm] | several | - | WP_084684894.1 (can also be spontaneous) | -
Nickel transport via diffusion (extracellular to periplasm) | Nickel [extracellular space] <=> Nickel [periplasm] | several | - | WP_084684894.1 | -
Nitrite transport via diffusion (extracellular to periplasm) | Nitrite [extracellular space] <=> Nitrite [periplasm] | several | - | WP_084684894.1 | -
Nitrate transport via diffusion (extracellular to periplasm) | Nitrate [extracellular space] <=> Nitrate [periplasm] | several | - | WP_084684894.1 | -
Nitric oxide transport via diffusion (extracellular to periplasm) | Nitric oxide [extracellular space] <=> Nitric oxide [periplasm] | several | - | - | -
Octanoate transport via diffusion (extracellular to periplasm) | Octanoate (n-C8:0) [extracellular space] <=> Octanoate (n-C8:0) [periplasm] | several | - | - | -
Phosphate transport via diffusion (extracellular to periplasm) | Phosphate [extracellular space] <=> Phosphate [periplasm] | several | - | WP_084684894.1 | -
Propionate transport via diffusion | Propionate (n-C3:0) [extracellular space] <=> Propionate (n-C3:0) [periplasm] | several | - | WP_084684894.1 | -
3-phenylpropionate transport via diffusion (extracellular to periplasm) | Phenylpropanoate [extracellular space] <=> Phenylpropanoate [periplasm] | several | - | - | -
L-Prolinylglycine transport via diffusion (extracellular to periplasm) | L-Prolinylglycine [extracellular space] <=> L-Prolinylglycine [periplasm] | several | - | - | -
Pyruvate transport via diffusion (extracellular to periplasm) | Pyruvate [extracellular space] <=> Pyruvate [periplasm] | several | - | WP_084684894.1 | -
Sulfate transport via diffusion (extracellular to periplasm) | Sulfate [extracellular space] <=> Sulfate [periplasm] | several | - | WP_084684894.1 | -
Taurine transport via diffusion (extracellular to periplasm) | Taurine [extracellular space] <=> Taurine [periplasm] | several | - | WP_084684894.1 | -
Thiosulfate transport via diffusion (extracellular to periplasm) | Thiosulfate [extracellular space] <=> Thiosulfate [periplasm] | several | - | WP_084684894.1 | -
Urea transport via diffusion (extracellular to periplasm) | Urea [extracellular space] <=> Urea [periplasm] | several | - | - | -
L-valine transport via diffusion (extracellular to periplasm) | L-Valine [extracellular space] <=> L-Valine [periplasm] | several | - | WP_084684894.1 | -
Zinc (Zn+2) transport via diffusion (extracellular to periplasm) | Zinc [extracellular space] <=> Zinc [periplasm] | several | - | WP_084684894.1 | -

Subsystem: Transport, Outer Membrane Porin